Malonyl-CoA biosynthesis in Gluconacetobacter johannae

Class: Lipid metabolism. Proteins placed by automatic annotation (unreviewed entries).

Sub-pathway: malonyl-CoA from acetyl-CoA
Step 1 of 1: biotin carboxylase (EC 6.3.4.14). Genes: accC (HLH21_02710, A0A7W4P274), accC (HLH21_02120, A0A7W4P2F7)
  N(6)-biotinyl-L-lysyl-[protein] + hydrogencarbonate + ATP = N(6)-carboxybiotinyl-L-lysyl-[protein] + ADP + phosphate + H(+) [RHEA:13501]
Step 1 of 1: acetyl-CoA carboxytransferase (EC 2.1.3.15). Genes: accA (HLH21_00700, A0A7W4J4F4), accD (HLH21_14145, A0A7W4J9N3)
  N(6)-carboxybiotinyl-L-lysyl-[protein] + acetyl-CoA = N(6)-biotinyl-L-lysyl-[protein] + malonyl-CoA [RHEA:54728]
